# Teichoic acid biosynthesis - Phosphitispora sp. TUW77
KEGG pathway phos00552
Organism: Phosphitispora sp. TUW77 (Prokaryotes > Bacteria > Clostridia > Phosphitispora)
Projected from a reference pathway through KEGG orthologs, so not all of it need apply to this organism.
Only part of this genome's gene assignments is listed here.
Class: Metabolism > Glycan biosynthesis and metabolism

Teichoic acids (TAs) are a class of cell surface glycopolymers found in the cell wall of Gram-positive bacteria. They are anionic polymers consisting of glycerol phosphate (GroP) or ribitol phosphate (RboP) repeat units linked by phosphodiester bonds. There are two types of teichoic acids: wall teichoic acid (WTA), which is attached to peptidoglycan by a disaccharide linkage unit, and lipoteichoic acid (LTA), which is attached to the plasma membrane by the Glc-DAG anchor. The repat units of both WTA and LTA may further be modified by glycosyl residues and/or D-alanine esters, generating structural variations.

## Reactions
  di-trans,poly-cis-Undecaprenyl diphosphate => di-trans,poly-cis-Undecaprenyl phosphate. di-trans,poly-cis-Undecaprenyl diphosphate + H2O <=> di-trans,poly-cis-Undecaprenyl phosphate + Orthophosphate (R05627, EC 3.6.1.27). Catalysed by undecaprenyl-diphosphatase: ABFY19_08100.
  UDP-N-acetyl-D-glucosamine + di-trans,poly-cis-Undecaprenyl phosphate => N-Acetyl-alpha-D-glucosaminyl-diphospho-ditrans,octacis-undecaprenol. UDP-N-acetyl-D-glucosamine + di-trans,poly-cis-Undecaprenyl phosphate <=> N-Acetyl-alpha-D-glucosaminyl-diphospho-ditrans,octacis-undecaprenol + UMP (R12859, EC 2.7.8.33). Catalysed by UDP-GlcNAc:undecaprenyl-phosphate/decaprenyl-phosphate GlcNAc-1-phosphate transferase: ABFY19_12840.
